L-histidine biosynthesis in Georhizobium profundi

Class: Amino-acid biosynthesis. Proteins placed by automatic annotation (unreviewed entries).

Sub-pathway: L-histidine from 5-phospho-alpha-D-ribose 1-diphosphate
Step 1 of 9: ATP phosphoribosyltransferase (EC 2.4.2.17). Genes: D5400_19015 (A0A3Q8XQS7)
  1-(5-phospho-beta-D-ribosyl)-ATP + diphosphate = 5-phospho-alpha-D-ribose 1-diphosphate + ATP [RHEA:18473]
Step 2 of 9: phosphoribosyl-ATP diphosphatase (EC 3.6.1.31). Genes: hisE (D5400_02515, A0A3Q8XLD3)
  1-(5-phospho-beta-D-ribosyl)-ATP + H2O = 1-(5-phospho-beta-D-ribosyl)-5'-AMP + diphosphate + H(+) [RHEA:22828]
Step 3 of 9: phosphoribosyl-AMP cyclohydrolase (EC 3.5.4.19); phosphoribosyl-ATP diphosphatase (EC 3.6.1.31). Genes: hisI (D5400_11510, A0A3Q8XQN6)
  1-(5-phospho-beta-D-ribosyl)-5'-AMP + H2O = 1-(5-phospho-beta-D-ribosyl)-5-[(5-phospho-beta-D-ribosylamino)methylideneamino]imidazole-4-carboxamide [RHEA:20049]
  1-(5-phospho-beta-D-ribosyl)-ATP + H2O = 1-(5-phospho-beta-D-ribosyl)-5'-AMP + diphosphate + H(+) [RHEA:22828]
Step 4 of 9: 1-(5-phosphoribosyl)-5-[(5-phosphoribosylamino)methylideneamino]imidazole-4-carboxamide isomerase (EC 5.3.1.16). Genes: hisA (D5400_02525, A0A3Q8XLG0)
  1-(5-phospho-beta-D-ribosyl)-5-[(5-phospho-beta-D-ribosylamino)methylideneamino]imidazole-4-carboxamide = 5-[(5-phospho-1-deoxy-D-ribulos-1-ylimino)methylamino]-1-(5-phospho-beta-D-ribosyl)imidazole-4-carboxamide [RHEA:15469]
Step 5 of 9: imidazole glycerol-phosphate synthase (EC 4.3.2.10). Genes: hisF (D5400_02520, A0A3S9B099)
  5-[(5-phospho-1-deoxy-D-ribulos-1-ylimino)methylamino]-1-(5-phospho-beta-D-ribosyl)imidazole-4-carboxamide + L-glutamine = D-erythro-1-(imidazol-4-yl)glycerol 3-phosphate + 5-amino-1-(5-phospho-beta-D-ribosyl)imidazole-4-carboxamide + L-glutamate + H(+) [RHEA:24793]
Step 5 of 9: imidazole glycerol-phosphate synthase (EC 4.3.2.10); glutaminase (EC 3.5.1.2). Genes: hisH (D5400_02530, A0A3Q8XTW7)
  5-[(5-phospho-1-deoxy-D-ribulos-1-ylimino)methylamino]-1-(5-phospho-beta-D-ribosyl)imidazole-4-carboxamide + L-glutamine = D-erythro-1-(imidazol-4-yl)glycerol 3-phosphate + 5-amino-1-(5-phospho-beta-D-ribosyl)imidazole-4-carboxamide + L-glutamate + H(+) [RHEA:24793]
  L-glutamine + H2O = L-glutamate + NH4(+) [RHEA:15889]
Step 6 of 9: imidazoleglycerol-phosphate dehydratase (EC 4.2.1.19). Genes: hisB (D5400_02540, A0A3Q8XNU2)
  D-erythro-1-(imidazol-4-yl)glycerol 3-phosphate = 3-(imidazol-4-yl)-2-oxopropyl phosphate + H2O [RHEA:11040]
Step 7 of 9: histidinol-phosphate transaminase (EC 2.6.1.9). Genes: hisC (D5400_20990, A0A3Q8XR95)
  L-histidinol phosphate + 2-oxoglutarate = 3-(imidazol-4-yl)-2-oxopropyl phosphate + L-glutamate [RHEA:23744]
Step 8 of 9: histidinol-phosphatase (EC 3.1.3.15). Genes: hisN (D5400_19645, A0A3S9B8G7)
  L-histidinol phosphate + H2O = L-histidinol + phosphate [RHEA:14465]
Step 9 of 9: histidinol dehydrogenase (EC 1.1.1.23). Genes: hisD (D5400_05630, A0A3S9B1J6)
  L-histidinol + 2 NAD(+) + H2O = L-histidine + 2 NADH + 3 H(+) [RHEA:20641]
